Organism: Paraburkholderia humisilvae. Proteins placed by automatic annotation (unreviewed entries).

Member: 3-deoxy-8-phosphooctulonate synthase (EC 2.5.1.55). Genes: kdsA (LMG29542_00467, A0A6J5D371)
  D-arabinose 5-phosphate + phosphoenolpyruvate + H2O = 3-deoxy-alpha-D-manno-2-octulosonate-8-phosphate + phosphate [RHEA:14053]

Pathway: lipopolysaccharide biosynthesis (bacterial outer membrane biogenesis) in Paraburkholderia humisilvae.
